EMBL GEMs Bacillus humi DSM 16318: genome-scale metabolic model of Bacillus humi DSM 16318
Built automatically with CarveMe from the RefSeq genome (Machado et al. 2018, PMID 30192979).

The model has 1698 reactions, 1172 metabolites and 990 genes. Metabolites by compartment: cytosol 813, extracellular space 198, periplasm 161.
The model file names no subsystems; reactions are grouped by the subsystem or pathway that their identifiers have in BiGG, VMH, KEGG or MetaCyc, so a group may be only a fragment of its pathway.

Subsystems (reactions, genes):
- Exchange and demand reactions: 196, 0
- Transport: 116, 144
- Transport, Inner Membrane: 110, 79
- Cell Envelope Biosynthesis: 109, 48
- Alternate Carbon Metabolism: 106, 98
- Nucleotide Salvage Pathway: 98, 63
- Cofactor and Prosthetic Group Biosynthesis: 93, 98
- Glycerophospholipid metabolism: 86, 13
- Transport, Outer Membrane Porin: 75, 1
- Membrane Lipid Metabolism: 49, 26
- Transport, extracellular: 37, 31
- Arginine and proline metabolism: 32, 38
- Inorganic Ion Transport and Metabolism: 23, 5
- Glycolysis / Gluconeogenesis: 22, 33
- Reactions with no subsystem: 22, 19
- Valine, leucine, and isoleucine metabolism: 19, 16
- Tyrosine, Tryptophan, and Phenylalanine Metabolism: 19, 23
- Purine and Pyrimidine Biosynthesis: 18, 20
- Amino acids and related molecules: 18, 17
- Transport, Outer Membrane: 17, 1
- Carbohydrates and related molecules: 17, 12
- Methionine Metabolism: 16, 11
- Aromatic Compounds Degradation, Toluene Pathway: 15, 7
- Oxidative Phosphorylation: 15, 23
- Pyruvate metabolism: 14, 17
- Cysteine Metabolism: 14, 19
- Threonine and Lysine Metabolism: 14, 19
- Nucleotides and nucleic acids: 13, 8
- Citric Acid Cycle: 12, 19
- Folate Metabolism: 11, 10
- Histidine metabolism: 11, 11
- Murein Biosynthesis: 11, 6
- Murein Recycling: 10, 7
- Glycine and Serine Metabolism: 10, 15
- Pentose phosphate pathway: 10, 17
- Phosphate and sulfur: 8, 2
- 4 hydroxyphenylacetate catabolism: 7, 6
- Butanoate metabolism: 7, 9
- Alanine and Aspartate Metabolism: 7, 8
- Aromatic Compound degradation: 7, 4
- Valine, leucine and isoleucine degradation: 7, 9
- Aromatic Compounds Degradation, B Ketoadipate pathway: 6, 4
- Lipids: 6, 7
- Nitrogen metabolism: 6, 2
- Lysine metabolism: 6, 4
- Central Metabolism: 6, 7
- Vitamins and Cofactor Biosynthesis: 5, 3
- Nucleotide Metabolism: 5, 4
- Methylglyoxal Metabolism: 5, 7
- Pyrimidine metabolism: 5, 3
- Glyoxylate and dicarboxylate metabolism: 5, 6
- Anaplerotic Reactions: 5, 6
- NAD Metabolism: 5, 5
- PHAs Metabolism: 4, 0
- TCA cycle: 4, 8
- Glutamate metabolism: 4, 5
- Glyoxylate Metabolism: 4, 4
- Lipopolysaccharide Biosynthesis / Recycling: 4, 0
- 1 2 Propanediol Catabolism: 3, 1
- Tyrosine metabolism: 3, 3
- Fatty Acid Degradation: 3, 8
- Amino Acid Metabolism: 3, 2
- Glycerolipid metabolism: 3, 4
- Redox Metabolism: 3, 3
- Sulfur metabolism: 3, 1
- Starch and sucrose metabolism: 3, 4
- Membrane bioenergetics: 3, 7
- Purine metabolism: 3, 3
- Pyrimidine catabolism: 3, 2
- Fatty acid activation: 3, 4
- Fatty Acid Metabolism: 3, 0
- Galactose metabolism: 3, 1
- Propanoate metabolism: 2, 4
- Glycine, serine and threonine metabolism: 2, 4
- Other Amino Acid Metabolism: 2, 3
- Secondary transporters: 2, 1
- Riboflavin metabolism: 2, 3
- Fructose and mannose metabolism: 2, 4
- Energy Metabolism: 2, 0
- Glucan Metabolism: 2, 2
- Mannitol Metabolism: 2, 1
- Biomass and maintenance functions: 2, 3
- Gluconeogenesis: 2, 0
- Glycogen and sucrose metabolism: 2, 1
- Glycine, serine, alanine, and threonine metabolism: 2, 1
- Xylan Metabolism: 2, 2
- Ubiquinone and other terpenoid-quinone biosynthesis: 1, 1
- Benzoate degradation: 1, 2
- Vitamins & Cofactor Biosynthesis: 1, 1
- Alternate Carbon, Butanediol Metabolism: 1, 3
- Purine metabolism (De novo): 1, 2
- Stickland Reaction: 1, 1
- ATP-driven transport: 1, 3
- Alternate Carbon and Nitrogen source, Amines and Polyamines Metabolism: 1, 1
- Cellulose Metabolism: 1, 1
- Other function: 1, 1
- Folate biosynthesis: 1, 1
- UTP/CTP de novo Synthesis: 1, 1
- Phenylacetyl-CoA pathway: 1, 0
- Methane metabolism: 1, 3
- Respiratory chain: 1, 0
- Glycolysis: 1, 0
- Putative Transporters: 1, 0
- One carbon pool by folate: 1, 2
- Terpenoid backbone biosynthesis: 1, 2
- Channel-type facilitator: 1, 6
- Laminarine Metabolism: 1, 2
- Inositol phosphate metabolism: 1, 1
- Inositol Metabolism: 1, 1
- Wood Ljungadhl Pathway: 1, 0
- Nicotinate and nicotinamide metabolism: 1, 1
- Other: 1, 0
- Phenylalanine metabolism: 1, 0
- Vitamin B6 metabolism: 1, 0
- Raffinose Metabolism: 1, 1
- Pentose and glucuronate interconversions: 1, 1
- Nucleotides: 1, 2
- PEP-dependent transporter: 1, 0
- Alanine, aspartate and glutamate metabolism: 1, 1
- Oxidoreduction of electron transfer metabolites: 1, 1
- SUCC transport: 1, 1
- Lipopolysaccharide biosynthesis: 1, 1
- Cofactor and Prosthetic Group Metabolism: 1, 5
- Thiamine metabolism: 1, 2
- Tryptophan metabolism: 1, 2
- Aminosugar metabolism: 1, 2
- UREA CYCLE: 1, 7
- Transport, ABC system: 1, 5

Biomass reaction Biomass reaction: 0.000215957 10-Formyltetrahydrofolate + 0.497466 L-Alanine + 0.000215957 S-Adenosyl-L-methionine + 0.286451 L-Arginine + 0.233442 L-Asparagine + 0.233442 L-Aspartate + 52.4155 ATP + 0.00504062 Calcium + 0.00504062 Chloride + 0.000557809 Coenzyme A + 9.68419e-05 Co2+ + 0.129292 CTP + 0.000686609 Cu2+ + 0.0886878 L-Cysteine + 0.0253397 DATP + 0.0261638 DCTP + 0.0261638 DGTP + 0.0253397 DTTP + 0.000215957 Flavin adenine dinucleotide oxidized + 0.00650293 Fe2+ + 0.00756142 Fe3+ + 0.254849 L-Glutamine + 0.254849 L-Glutamate + 0.59329 Glycine + 0.208303 GTP + 47.0666 H2O + 0.0917461 L-Histidine + 0.281354 L-Isoleucine + 0.189029 Potassium + 0.436303 L-Leucine + 0.332324 L-Lysine + 0.148832 L-Methionine + 0.00840103 Magnesium + 0.000215957 5,10-Methylenetetrahydrofolate + 0.000669178 Mn2+ + 9.68419e-05 Menaquinol 8 + 0.00177318 Nicotinamide adenine dinucleotide + 0.000432883 Nicotinamide adenine dinucleotide phosphate + 0.179414 L-Phenylalanine + 0.214074 L-Proline + 0.000215957 Pyridoxal 5'-phosphate + 0.000215957 Riboflavin + 0.208977 L-Serine + 0.004201 Sulfate + 0.000215957 5,6,7,8-Tetrahydrofolate + 0.000215957 Thiamine diphosphate + 0.245675 L-Threonine + 0.0550478 L-Tryptophan + 0.133541 L-Tyrosine + 0.0968419 Undecaprenyl-diphospho-N-acetylmuramoyl-(N-acetylglucosamine)-L-ala-D-glu-meso-2,6-diaminopimeloyl-D-ala-D-ala + 0.139553 UTP + 0.409798 L-Valine + 0.000330231 Zinc => 52.2462 ADP + 52.2462 H+ + 52.242 Phosphate + 0.749462 Diphosphate